# Two-component system - Fontisubflavum oceani
KEGG pathway rhoc02020
Organism: Fontisubflavum oceani (Prokaryotes > Bacteria > Alphaproteobacteria > Fontisubflavum)
Derived from the reference map by orthology, which does not show that the pathway is active here.
Class: Environmental Information Processing > Signal transduction

## Interactions and regulation (reference wiring, genes placed by orthology)
  Key: -> activation, -| inhibition, => induced expression, =| repressed expression, --- binding, -+- dissociation, ..> indirect effect, -/- lost interaction, ... state change.
  Orthophosphate is linked to QTA57_13585 [phoR] (relation type not given)
  QTA57_13585 [phoR] -> phoB (phosphorylation)
  phoB => QTA57_08800 [ALP]
  Potassium cation is linked to QTA57_15530 [envZ] (relation type not given)
  QTA57_15530 [envZ] -> QTA57_04465 [ompR] (phosphorylation)
  Trimethylamine N-oxide is linked to QTA57_14215 [torS] (relation type not given)
  QTA57_14215 [torS] -> QTA57_14210 [torR] (phosphorylation)
  QTA57_05860 [glnB]/QTA57_16025 [glnB] -> QTA57_13790 [glnL]
  QTA57_13790 [glnL] -> QTA57_13785 [glnG] (phosphorylation)
  Nitrogen is linked to QTA57_13790 [glnL] and QTA57_13780 [ntrY] (relation type not given)
  QTA57_13780 [ntrY] -> QTA57_13775 [ntrX] (phosphorylation)
  Succinate/(S)-Malate/L-Aspartate is linked to QTA57_15430 [dctB]/QTA57_16290 [dctB] (relation type not given)
  QTA57_15430 [dctB]/QTA57_16290 [dctB] -> QTA57_16285 [dctD] (phosphorylation)
  QTA57_07130 [chvG] -> QTA57_07125 [chvI] (phosphorylation)
  QTA57_13060 [cckA] -> QTA57_14575 [chpT] (phosphorylation)
  QTA57_14575 [chpT] -> QTA57_14925 [ctrA] (phosphorylation)
  QTA57_09990 [pleD] is linked to 3',5'-Cyclic diGMP (relation type not given)
  QTA57_05805 [regB] -> QTA57_05790 [regA] (phosphorylation)
  QTA57_05790 [regA] => QTA57_03235 [CYC]/QTA57_04790 [CYC]/QTA57_10850 [CYC]; petA; QTA57_06075 [CYTB]; QTA57_06080 [CYC1]

## Genes
  QTA57_13585: ATP-binding protein [K07636; EC 2.7.13.3]
  phoB (QTA57_13615): phosphate regulon transcriptional regulator PhoB [K07657]
  QTA57_08800: alkaline phosphatase [K01077; EC 3.1.3.1]
  QTA57_13590: substrate-binding domain-containing protein [K02040]
  QTA57_15530: ATP-binding protein [K07638; EC 2.7.13.3]
  QTA57_04465: response regulator [K07659]
  QTA57_09755: Do family serine endopeptidase [K04771; EC 3.4.21.107]
  QTA57_06300: flagellin [K02406]
  QTA57_14215: ATP-binding protein [K07647; EC 2.7.13.3]
  QTA57_14210: response regulator [K07772]
  QTA57_02865: tripartite tricarboxylate transporter permease [K07793]
  QTA57_07715: tripartite tricarboxylate transporter permease [K07793]
  QTA57_02870: tripartite tricarboxylate transporter TctB family protein [K07794]
  QTA57_02875: tripartite tricarboxylate transporter substrate-binding protein [K07795]
  QTA57_14545: COX15/CtaA family protein [K02259; EC 1.17.99.9]
  dnaA (QTA57_06250): chromosomal replication initiator protein DnaA [K02313]
  QTA57_07130: sensor histidine kinase [K14980; EC 2.7.13.3]
  QTA57_07125: response regulator transcription factor [K14981]
  narH (QTA57_17415): nitrate reductase subunit beta [K00371; EC 1.7.5.1, 1.7.99.-]
  narI (QTA57_17425): respiratory nitrate reductase subunit gamma [K00374; EC 1.7.5.1, 1.7.99.-]
  narJ (QTA57_17420): nitrate reductase molybdenum cofactor assembly chaperone [K00373]
  QTA57_07485: autoinducer binding domain-containing protein [K07782]
  QTA57_10190: response regulator transcription factor [K07688]
  QTA57_10255: fatty acid desaturase [K10255; EC 1.14.19.23, 1.14.19.45]
  QTA57_01235: type II and III secretion system protein family protein [K02280]
  QTA57_01245: AAA family ATPase [K02282]
  QTA57_01250: CpaF family protein [K02283; EC 7.4.2.8]
  QTA57_01255: type II secretion system F family protein [K12510]
  QTA57_01260: type II secretion system F family protein [K12511]
  QTA57_05860: P-II family nitrogen regulator [K04751]
  QTA57_16025: P-II family nitrogen regulator [K04751]
  QTA57_13790: ATP-binding protein [K07708; EC 2.7.13.3]
  QTA57_13785: sigma-54 dependent transcriptional regulator [K07712]
  QTA57_13780: PAS domain-containing sensor histidine kinase [K13598; EC 2.7.13.3]
  QTA57_13775: sigma-54 dependent transcriptional regulator [K13599]
  QTA57_00585: acetyl-CoA C-acetyltransferase [K00626; EC 2.3.1.9]
  QTA57_00605: beta-ketoacyl synthase N-terminal-like domain-containing protein [K00626; EC 2.3.1.9]
  QTA57_04095: acetyl-CoA C-acyltransferase [K00626; EC 2.3.1.9]
  QTA57_06795: acetyl-CoA C-acetyltransferase [K00626; EC 2.3.1.9]
  QTA57_15430: ATP-binding protein [K10125; EC 2.7.13.3]
  QTA57_16290: cache domain-containing protein [K10125; EC 2.7.13.3]
  QTA57_16285: sigma-54 dependent transcriptional regulator [K10126]
  QTA57_09990: diguanylate cyclase [K02488; EC 2.7.7.65]
  QTA57_13060: ATP-binding protein [K13587; EC 2.7.13.3]
  QTA57_14575: histidine phosphotransferase family protein [K13588]
  QTA57_14925: response regulator transcription factor [K13584]
  QTA57_05925: TRAP transporter substrate-binding protein [K11688]
  QTA57_05970: TRAP transporter substrate-binding protein [K11688]
  QTA57_08860: TRAP transporter substrate-binding protein [K11688]
  QTA57_12540: TRAP transporter substrate-binding protein [K11688]
  QTA57_14055: TRAP transporter substrate-binding protein [K11688]
  QTA57_14835: TRAP transporter substrate-binding protein [K11688]
  QTA57_15400: TRAP transporter substrate-binding protein [K11688]
  dctP (QTA57_16280): TRAP transporter substrate-binding protein DctP [K11688]
  QTA57_05975: TRAP transporter small permease [K11689]
  QTA57_07655: TRAP transporter small permease subunit [K11689]
  QTA57_08855: TRAP transporter small permease subunit [K11689]
  QTA57_14060: TRAP transporter small permease [K11689]
  QTA57_14825: TRAP transporter small permease [K11689]
  QTA57_16275: TRAP transporter small permease [K11689]
  QTA57_07650: TRAP transporter large permease [K11690]
  QTA57_14070: TRAP transporter large permease [K11690]
  QTA57_14820: TRAP transporter large permease [K11690]
  QTA57_15405: TRAP transporter large permease [K11690]
  QTA57_16270: TRAP transporter large permease [K11690]
  QTA57_00555: Crp/Fnr family transcriptional regulator [K10914]
  QTA57_05805: ActS/PrrB/RegB family redox-sensitive histidine kinase [K15011; EC 2.7.13.3]
  QTA57_05790: ActR/PrrA/RegA family redox response regulator transcription factor [K15012]
  petA (QTA57_06070): ubiquinol-cytochrome c reductase iron-sulfur subunit [K00411; EC 7.1.1.8]
  QTA57_06075: cytochrome b N-terminal domain-containing protein [K00412]
  QTA57_06080: cytochrome c1 [K00413]
  QTA57_03235: cytochrome c family protein [K08738]
  QTA57_04790: c-type cytochrome [K08738]
  QTA57_10850: c-type cytochrome [K08738]
  QTA57_11540: cytochrome
